One subsystem of EMBL GEMs Limnothrix rosea IAM M 220, a genome-scale metabolic model of Limnothrix rosea IAM M 220: 110 reactions and 11 genes.
The model file names no subsystems; reactions are grouped by the subsystem or pathway that their identifiers have in BiGG, VMH, KEGG or MetaCyc, so a group may be only a fragment of its pathway.

1. Acyl-(acyl carrier protein):phosphate acyltransferase (C12:0)
   Dodecanoyl-ACP (n-C12:0ACP) + H+ + Phosphate => Acyl carrier protein + Dodecanoly-phosphate (n-C12:0)  (cytosol)
   Genes: WP_075893022.1

2. Acylphosphatase (C12:0)
   Dodecanoly-phosphate (n-C12:0) + H2O => Dodecanoate (n-C12:0) + 2 H+ + Phosphate  (cytosol)
   Genes: WP_075893964.1

3. 2-acyl-glycerophospho-ethanolamine acyltransferase (n-C12:0)
   2-Acyl-sn-glycero-3-phosphoethanolamine (n-C12:0) + ATP + Dodecanoate (n-C12:0) => AMP + Phosphatidylethanolamine (didodecanoyl, n-C12:0) + Diphosphate  (cytosol)
   Genes: WP_075890979.1

4. Acyl-(acyl carrier protein):phosphate acyltransferase (C14:0)
   H+ + Myristoyl-ACP (n-C14:0ACP) + Phosphate => Acyl carrier protein + Tetradecanoyl-phosphate (n-C14:0)  (cytosol)
   Genes: WP_075893022.1

5. Acylphosphatase (C14:0)
   H2O + Tetradecanoyl-phosphate (n-C14:0) => 2 H+ + Phosphate + Tetradecanoate (n-C14:0)  (cytosol)
   Genes: WP_075893964.1

6. 2-acyl-glycerophospho-ethanolamine acyltransferase (n-C14:0)
   2-Acyl-sn-glycero-3-phosphoethanolamine (n-C14:0) + ATP + Tetradecanoate (n-C14:0) => AMP + Phosphatidylethanolamine (ditetradecanoyl, n-C14:0) + Diphosphate  (cytosol)
   Genes: WP_075890979.1

7. 2-acyl-glycerophospho-glycerol acyltransferase (n-C14:0)
   2-Acyl-sn-glycero-3-phosphoglycerol (n-C14:0) + ATP + Tetradecanoate (n-C14:0) => AMP + Phosphatidylglycerol (ditetradecanoyl, n-C14:0) + Diphosphate  (cytosol)
   Genes: WP_075890979.1

8. Acyl-(acyl carrier protein):phosphate acyltransferase (C14:1)
   H+ + Phosphate + Cis-tetradec-7-enoyl-[acyl-carrier protein] (n-C14:1) => Acyl carrier protein + Tetradecanoyl-phosphate (n-C14:1)  (cytosol)
   Genes: WP_075893022.1

9. Acylphosphatase (C14:1)
   H2O + Tetradecanoyl-phosphate (n-C14:1) => 2 H+ + Phosphate + Tetradecenoate (n-C14:1)  (cytosol)
   Genes: WP_075893964.1

10. 2-acyl-glycerophospho-ethanolamine acyltransferase (n-C14:1)
   2-Acyl-sn-glycero-3-phosphoethanolamine (n-C14:1) + ATP + Tetradecenoate (n-C14:1) => AMP + Phosphatidylethanolamine (ditetradec-7-enoyl, n-C14:1) + Diphosphate  (cytosol)
   Genes: WP_075890979.1

11. 2-acyl-glycerophospho-glycerol acyltransferase (n-C14:1)
   2-Acyl-sn-glycero-3-phosphoglycerol (n-C14:1) + ATP + Tetradecenoate (n-C14:1) => AMP + Phosphatidylglycerol (ditetradec-7-enoyl, n-C14:1) + Diphosphate  (cytosol)
   Genes: WP_075890979.1

12. Acyl-(acyl carrier protein):phosphate acyltransferase (C16:0)
   H+ + Palmitoyl-ACP (n-C16:0ACP) + Phosphate => Acyl carrier protein + Hexadecanoyl-phosphate (n-C16:0)  (cytosol)
   Genes: WP_075893022.1

13. Acylphosphatase (C16:0)
   H2O + Hexadecanoyl-phosphate (n-C16:0) => 2 H+ + Hexadecanoate (n-C16:0) + Phosphate  (cytosol)
   Genes: WP_075893964.1

14. 2-acyl-glycerophospho-ethanolamine acyltransferase (n-C16:0), EC 2.3.1.40
   2-Acyl-sn-glycero-3-phosphoethanolamine (n-C16:0) + ATP + Hexadecanoate (n-C16:0) => AMP + Phosphatidylethanolamine (dihexadecanoyl, n-C16:0) + Diphosphate  (cytosol)
   Genes: WP_075890979.1

15. 2-acyl-glycerophospho-glycerol acyltransferase (n-C16:0)
   2-Acyl-sn-glycero-3-phosphoglycerol (n-C16:0) + ATP + Hexadecanoate (n-C16:0) => AMP + Phosphatidylglycerol (dihexadecanoyl, n-C16:0) + Diphosphate  (cytosol)
   Genes: WP_075890979.1

16. Acyl-(acyl carrier protein):phosphate acyltransferase (C16:1)
   H+ + Cis-hexadec-9-enoyl-[acyl-carrier protein] (n-C16:1) + Phosphate => Acyl carrier protein + Hexadecanoyl-phosphate (n-C16:1)  (cytosol)
   Genes: WP_075893022.1

17. Acylphosphatase (C16:1)
   H2O + Hexadecanoyl-phosphate (n-C16:1) => 2 H+ + Hexadecenoate (n-C16:1) + Phosphate  (cytosol)
   Genes: WP_075893964.1

18. 2-acyl-glycerophospho-ethanolamine acyltransferase (n-C16:1)
   2-Acyl-sn-glycero-3-phosphoethanolamine (n-C16:1) + ATP + Hexadecenoate (n-C16:1) => AMP + Phosphatidylethanolamine (dihexadec-9enoyl, n-C16:1) + Diphosphate  (cytosol)
   Genes: WP_075890979.1

19. Acyl-(acyl carrier protein):phosphate acyltransferase (C18:0)
   H+ + Octadecanoyl-ACP (n-C18:0ACP) + Phosphate => Acyl carrier protein + Octadecanoyl-phosphate (n-C18:0)  (cytosol)
   Genes: WP_075893022.1

20. Acylphosphatase (C18:0)
   H2O + Octadecanoyl-phosphate (n-C18:0) => 2 H+ + Octadecanoate (n-C18:0) + Phosphate  (cytosol)
   Genes: WP_075893964.1

21. 2-acyl-glycerophospho-ethanolamine acyltransferase (n-C18:0), EC 2.3.1.40
   2-Acyl-sn-glycero-3-phosphoethanolamine (n-C18:0) + ATP + Octadecanoate (n-C18:0) => AMP + Phosphatidylethanolamine (dioctadecanoyl, n-C18:0) + Diphosphate  (cytosol)
   Genes: WP_075890979.1

22. 2-acyl-glycerophospho-glycerol acyltransferase (n-C18:0)
   2-Acyl-sn-glycero-3-phosphoglycerol (n-C18:0) + ATP + Octadecanoate (n-C18:0) => AMP + Phosphatidylglycerol (dioctadecanoyl, n-C18:0) + Diphosphate  (cytosol)
   Genes: WP_075890979.1

23. Acyl-(acyl carrier protein):phosphate acyltransferase (C18:1)
   H+ + Cis-octadec-11-enoyl-[acyl-carrier protein] (n-C18:1) + Phosphate => Acyl carrier protein + Octadecanoyl-phosphate (n-C18:1)  (cytosol)
   Genes: WP_075893022.1

24. Acylphosphatase (C18:1)
   H2O + Octadecanoyl-phosphate (n-C18:1) => 2 H+ + Octadecenoate (n-C18:1) + Phosphate  (cytosol)
   Genes: WP_075893964.1

25. 2-acyl-glycerophospho-ethanolamine acyltransferase (n-C18:1)
   2-Acyl-sn-glycero-3-phosphoethanolamine (n-C18:1) + ATP + Octadecenoate (n-C18:1) => AMP + Phosphatidylethanolamine (dioctadec-11-enoyl, n-C18:1) + Diphosphate  (cytosol)
   Genes: WP_075890979.1

26. Diacylglycerol kinase (n-C12:0)
   1,2-Diacyl-sn-glycerol (didodecanoyl, n-C12:0) + ATP => ADP + H+ + 1,2-didodecanoyl-sn-glycerol 3-phosphate  (cytosol)
   Genes: WP_075891715.1

27. CDP-diacylglycerol synthetase (n-C12:0), EC 2.7.7.41
   CTP + H+ + 1,2-didodecanoyl-sn-glycerol 3-phosphate => CDP-1,2-didodecanoylglycerol + Diphosphate  (cytosol)

28. Phosphatidylglycerol synthase (n-C12:0), EC 2.7.8.5
   CDP-1,2-didodecanoylglycerol + Glycerol 3-phosphate => CMP + H+ + Phosphatidylglycerophosphate (didodecanoyl, n-C12:0)  (cytosol)

29. Phosphatidylglycerol phosphate phosphatase (n-C14:0), EC 3.1.3.27
   H2O + Phosphatidylglycerophosphate (didodecanoyl, n-C12:0) => Phosphatidylglycerol (didodecanoyl, n-C12:0) + Phosphate  (cytosol)

30. Diacylglycerol kinase (n-C14:0)
   1,2-Diacyl-sn-glycerol (ditetradecanoyl, n-C14:0) + ATP => ADP + H+ + 1,2-ditetradecanoyl-sn-glycerol 3-phosphate  (cytosol)
   Genes: WP_075891715.1

31. CDP-diacylglycerol synthetase (n-C14:0), EC 2.7.7.41
   CTP + H+ + 1,2-ditetradecanoyl-sn-glycerol 3-phosphate => CDP-1,2-ditetradecanoylglycerol + Diphosphate  (cytosol)

32. Phosphatidylglycerol synthase (n-C14:0)
   CDP-1,2-ditetradecanoylglycerol + Glycerol 3-phosphate => CMP + H+ + Phosphatidylglycerophosphate (ditetradecanoyl, n-C14:0)  (cytosol)

33. Diacylglycerol kinase (n-C16:0), EC 2.7.1.107
   1,2-Diacyl-sn-glycerol (dihexadecanoyl, n-C16:0) + ATP => ADP + H+ + 1,2-dihexadecanoyl-sn-glycerol 3-phosphate  (cytosol)
   Genes: WP_075891715.1

34. CDP-diacylglycerol synthetase (n-C16:0), EC 2.7.7.41
   CTP + H+ + 1,2-dihexadecanoyl-sn-glycerol 3-phosphate => CDP-1,2-dihexadecanoylglycerol + Diphosphate  (cytosol)
   Genes: WP_075894294.1

35. Phosphatidylglycerol synthase (n-C16:0), EC 2.7.8.5
   CDP-1,2-dihexadecanoylglycerol + Glycerol 3-phosphate => CMP + H+ + Phosphatidylglycerophosphate (dihexadecanoyl, n-C16:0)  (cytosol)
   Genes: WP_075890657.1

36. Diacylglycerol kinase (n-C16:1)
   1,2-Diacyl-sn-glycerol (dihexadec-9-enoyl, n-C16:1) + ATP => ADP + H+ + 1,2-dihexadec-9-enoyl-sn-glycerol 3-phosphate  (cytosol)
   Genes: WP_075891715.1

37. CDP-diacylglycerol synthetase (n-C16:1), EC 2.7.7.41
   CTP + H+ + 1,2-dihexadec-9-enoyl-sn-glycerol 3-phosphate => CDP-1,2-dihexadec-9-enoylglycerol + Diphosphate  (cytosol)
   Genes: WP_075894294.1

38. Phosphatidylglycerol synthase (n-C16:1), EC 2.7.8.5
   CDP-1,2-dihexadec-9-enoylglycerol + Glycerol 3-phosphate => CMP + H+ + Phosphatidylglycerophosphate (dihexadec-9-enoyl, n-C16:1)  (cytosol)
   Genes: WP_075890657.1

39. Phosphatidylglycerol phosphate phosphatase (n-C16:1), EC 3.1.3.27
   H2O + Phosphatidylglycerophosphate (dihexadec-9-enoyl, n-C16:1) => Phosphatidylglycerol (dihexadec-9-enoyl, n-C16:1) + Phosphate  (cytosol)

40. Diacylglycerol kinase (n-C18:0)
   1,2-Diacyl-sn-glycerol (dioctadecanoyl, n-C18:0) + ATP => ADP + H+ + 1,2-dioctadecanoyl-sn-glycerol 3-phosphate  (cytosol)
   Genes: WP_075891715.1

41. CDP-diacylglycerol synthetase (n-C18:0), EC 2.7.7.41
   CTP + H+ + 1,2-dioctadecanoyl-sn-glycerol 3-phosphate => CDP-1,2-dioctadecanoylglycerol + Diphosphate  (cytosol)
   Genes: WP_075894294.1

42. Phosphatidylglycerol synthase (n-C18:0), EC 2.7.8.5
   CDP-1,2-dioctadecanoylglycerol + Glycerol 3-phosphate => CMP + H+ + Phosphatidylglycerophosphate (dioctadecanoyl, n-C18:0)  (cytosol)
   Genes: WP_075890657.1

43. Diacylglycerol kinase (n-C18:1)
   1,2-Diacyl-sn-glycerol (dioctadec-11-enoyl, n-C18:1) + ATP => ADP + H+ + 1,2-dioctadec-11-enoyl-sn-glycerol 3-phosphate  (cytosol)
   Genes: WP_075891715.1

44. CDP-diacylglycerol synthetase (n-C18:1), EC 2.7.7.41
   CTP + H+ + 1,2-dioctadec-11-enoyl-sn-glycerol 3-phosphate => CDP-1,2-dioctadec-11-enoylglycerol + Diphosphate  (cytosol)
   Genes: WP_075894294.1

45. Phosphatidylglycerol synthase (n-C18:1), EC 2.7.8.5
   CDP-1,2-dioctadec-11-enoylglycerol + Glycerol 3-phosphate => CMP + H+ + Phosphatidylglycerophosphate (dioctadec-11-enoyl, n-C18:1)  (cytosol)
   Genes: WP_075890657.1

46. Phosphatidylglycerol phosphate phosphatase (n-C18:1), EC 3.1.3.27
   H2O + Phosphatidylglycerophosphate (dioctadec-11-enoyl, n-C18:1) => Phosphatidylglycerol (dioctadec-11-enoyl, n-C18:1) + Phosphate  (cytosol)

47. Glycerophosphodiester phosphodiesterase (Glycerophosphoethanolamine), EC 3.1.4.46
   Sn-Glycero-3-phosphoethanolamine + H2O => Ethanolamine + Glycerol 3-phosphate + H+  (cytosol)
   Genes: WP_075890128.1

48. Glycerol-3-phosphate acyltransferase (C12:0), EC 2.3.1.15
   Dodecanoyl-ACP (n-C12:0ACP) + Glycerol 3-phosphate => 1-dodecanoyl-sn-glycerol 3-phosphate + Acyl carrier protein  (cytosol)
   Genes: WP_075893022.1

49. 1-tetradecanoyl-sn-glycerol 3-phosphate O-acyltransferase (n-C12:0), EC 2.3.1.51
   1-dodecanoyl-sn-glycerol 3-phosphate + Dodecanoyl-ACP (n-C12:0ACP) => Acyl carrier protein + 1,2-didodecanoyl-sn-glycerol 3-phosphate  (cytosol)

50. Glycerol-3-phosphate acyltransferase (C14:0), EC 2.3.1.15
   Glycerol 3-phosphate + Myristoyl-ACP (n-C14:0ACP) => 1-tetradecanoyl-sn-glycerol 3-phosphate + Acyl carrier protein  (cytosol)
   Genes: WP_075893022.1

51. 1-tetradecanoyl-sn-glycerol 3-phosphate O-acyltransferase (n-C14:0), EC 2.3.1.51
   1-tetradecanoyl-sn-glycerol 3-phosphate + Myristoyl-ACP (n-C14:0ACP) => Acyl carrier protein + 1,2-ditetradecanoyl-sn-glycerol 3-phosphate  (cytosol)

52. Glycerol-3-phosphate acyltransferase (C16:0), EC 2.3.1.15
   Glycerol 3-phosphate + Palmitoyl-ACP (n-C16:0ACP) => 1-hexadecanoyl-sn-glycerol 3-phosphate + Acyl carrier protein  (cytosol)
   Genes: WP_075893022.1 or WP_075893531.1

53. 1-hexadecanoyl-sn-glycerol 3-phosphate O-acyltransferase (n-C16:0), EC 2.3.1.51
   1-hexadecanoyl-sn-glycerol 3-phosphate + Palmitoyl-ACP (n-C16:0ACP) => Acyl carrier protein + 1,2-dihexadecanoyl-sn-glycerol 3-phosphate  (cytosol)
   Genes: WP_075894229.1

54. Glycerol-3-phosphate acyltransferase (C16:1), EC 2.3.1.15
   Glycerol 3-phosphate + Cis-hexadec-9-enoyl-[acyl-carrier protein] (n-C16:1) => 1-hexadec-9-enoyl-sn-glycerol 3-phosphate + Acyl carrier protein  (cytosol)
   Genes: WP_075893022.1 or WP_075893531.1

55. 1-hexadec-7-enoyl-sn-glycerol 3-phosphate O-acyltransferase (n-C16:1), EC 2.3.1.51
   1-hexadec-9-enoyl-sn-glycerol 3-phosphate + Cis-hexadec-9-enoyl-[acyl-carrier protein] (n-C16:1) => Acyl carrier protein + 1,2-dihexadec-9-enoyl-sn-glycerol 3-phosphate  (cytosol)
   Genes: WP_075894229.1

56. Glycerol-3-phosphate acyltransferase (C18:0), EC 2.3.1.15
   Glycerol 3-phosphate + Octadecanoyl-ACP (n-C18:0ACP) => 1-octadecanoyl-sn-glycerol 3-phosphate + Acyl carrier protein  (cytosol)
   Genes: WP_075893022.1 or WP_075893531.1

57. 1-octadecanoyl-sn-glycerol 3-phosphate O-acyltransferase (n-C18:0), EC 2.3.1.51
   1-octadecanoyl-sn-glycerol 3-phosphate + Octadecanoyl-ACP (n-C18:0ACP) => Acyl carrier protein + 1,2-dioctadecanoyl-sn-glycerol 3-phosphate  (cytosol)
   Genes: WP_075894229.1

58. Glycerol-3-phosphate acyltransferase (C18:1), EC 2.3.1.15
   Glycerol 3-phosphate + Cis-octadec-11-enoyl-[acyl-carrier protein] (n-C18:1) => 1-octadec-11-enoyl-sn-glycerol 3-phosphate + Acyl carrier protein  (cytosol)
   Genes: WP_075893022.1 or WP_075893531.1

59. 1-octadec-7-enoyl-sn-glycerol 3-phosphate O-acyltransferase (n-C18:1), EC 2.3.1.51
   1-octadec-11-enoyl-sn-glycerol 3-phosphate + Cis-octadec-11-enoyl-[acyl-carrier protein] (n-C18:1) => Acyl carrier protein + 1,2-dioctadec-11-enoyl-sn-glycerol 3-phosphate  (cytosol)
   Genes: WP_075894229.1

60. Glycerol-3-phosphate dehydrogenase (NAD), EC 1.1.1.94
   Glycerol 3-phosphate + NAD+ <=> Dihydroxyacetone phosphate + H+ + NADH  (cytosol)
   Genes: WP_075893206.1

61. Lysophospholipase L2 (2-acylglycerophosphoglycerol, n-C16:0)
   2-Acyl-sn-glycero-3-phosphoglycerol (n-C16:0) + H2O => Glycerophosphoglycerol + H+ + Hexadecanoate (n-C16:0)  (cytosol)

62. Glycerophosphodiester phosphodiesterase (Glycerophosphoglycerol), EC 3.1.4.46
   Glycerophosphoglycerol + H2O => Glycerol + Glycerol 3-phosphate + H+  (cytosol)
   Genes: WP_075890128.1

63. Phosphatidylglycerol phosphate phosphatase (periplasm, n-C14:0)
   H2O + Phosphatidylglycerophosphate (ditetradecanoyl, n-C14:0) => Phosphatidylglycerol (ditetradecanoyl, n-C14:0) + Phosphate  (periplasm)

64. Cardiolipin synthase (periplasmic, n-C14:0)
   2 Phosphatidylglycerol (ditetradecanoyl, n-C14:0) <=> Cardiolipin (tetratetradecanoyl, n-C14:0) + Glycerol  (periplasm)
   Genes: WP_084176530.1

65. Cardiolipin hydrolase (periplasm, n-C14:0)
   Cardiolipin (tetratetradecanoyl, n-C14:0) + H2O => H+ + 1,2-ditetradecanoyl-sn-glycerol 3-phosphate + Phosphatidylglycerol (ditetradecanoyl, n-C14:0)  (periplasm)

66. Phosphatidate phosphatase (periplasmic, n-C14:0)
   H2O + 1,2-ditetradecanoyl-sn-glycerol 3-phosphate => 1,2-Diacyl-sn-glycerol (ditetradecanoyl, n-C14:0) + Phosphate  (periplasm)

67. Phospholipase A2 (phosphatidate, n-C14:0) (periplasm), EC 3.1.1.4
   H2O + 1,2-ditetradecanoyl-sn-glycerol 3-phosphate => 1-tetradecanoyl-sn-glycerol 3-phosphate + H+ + Tetradecanoate (n-C14:0)  (periplasm)

68. Lysophospholipase L1 (2-acylglycerophosphotidate, n-C14:0) (periplasm), EC 3.1.1.5
   1-tetradecanoyl-sn-glycerol 3-phosphate + H2O => Glycerol 3-phosphate + H+ + Tetradecanoate (n-C14:0)  (periplasm)

69. Phospholipase A1 (phosphatidylglycerol, n-C14:0) (periplasm)
   H2O + Phosphatidylglycerol (ditetradecanoyl, n-C14:0) => 2-Acyl-sn-glycero-3-phosphoglycerol (n-C14:0) + H+ + Tetradecanoate (n-C14:0)  (periplasm)

70. Cardiolipin synthase (periplasmic, n-C12:0)
   2 Phosphatidylglycerol (didodecanoyl, n-C12:0) <=> Cardiolipin (tetradodecanoyl, n-C12:0) + Glycerol  (periplasm)
   Genes: WP_084176530.1

71. Cardiolipin hydrolase (periplasm, n-C12:0)
   Cardiolipin (tetradodecanoyl, n-C12:0) + H2O => H+ + 1,2-didodecanoyl-sn-glycerol 3-phosphate + Phosphatidylglycerol (didodecanoyl, n-C12:0)  (periplasm)

72. Phosphatidate phosphatase (periplasmic, n-C12:0)
   H2O + 1,2-didodecanoyl-sn-glycerol 3-phosphate => 1,2-Diacyl-sn-glycerol (didodecanoyl, n-C12:0) + Phosphate  (periplasm)

73. Phospholipase A2 (phosphatidate, n-C12:0) (periplasm), EC 3.1.1.4
   H2O + 1,2-didodecanoyl-sn-glycerol 3-phosphate => 1-dodecanoyl-sn-glycerol 3-phosphate + Dodecanoate (n-C12:0) + H+  (periplasm)

74. Lysophospholipase L1 (2-acylglycerophosphotidate, n-C12:0) (periplasm), EC 3.1.1.5
   1-dodecanoyl-sn-glycerol 3-phosphate + H2O => Dodecanoate (n-C12:0) + Glycerol 3-phosphate + H+  (periplasm)

75. Cardiolipin synthase (periplasmic, n-C16:0)
   2 Phosphatidylglycerol (dihexadecanoyl, n-C16:0) <=> Cardiolipin (tetrahexadecanoyl, n-C16:0) + Glycerol  (periplasm)
   Genes: WP_084176530.1

76. Cardiolipin hydrolase (periplasm, n-C16:0)
   Cardiolipin (tetrahexadecanoyl, n-C16:0) + H2O => H+ + 1,2-dihexadecanoyl-sn-glycerol 3-phosphate + Phosphatidylglycerol (dihexadecanoyl, n-C16:0)  (periplasm)

77. Phosphatidate phosphatase (periplasmic, n-C16:0), EC 3.1.3.4
   H2O + 1,2-dihexadecanoyl-sn-glycerol 3-phosphate => 1,2-Diacyl-sn-glycerol (dihexadecanoyl, n-C16:0) + Phosphate  (periplasm)

78. Phospholipase A2 (phosphatidate, n-C16:0) (periplasm), EC 3.1.1.4
   H2O + 1,2-dihexadecanoyl-sn-glycerol 3-phosphate => 1-hexadecanoyl-sn-glycerol 3-phosphate + H+ + Hexadecanoate (n-C16:0)  (periplasm)

79. Lysophospholipase L1 (2-acylglycerophosphotidate, n-C16:0) (periplasm), EC 3.1.1.5
   1-hexadecanoyl-sn-glycerol 3-phosphate + H2O => Glycerol 3-phosphate + H+ + Hexadecanoate (n-C16:0)  (periplasm)

80. Phospholipase A1 (phosphatidylglycerol, n-C16:0) (periplasm)
   H2O + Phosphatidylglycerol (dihexadecanoyl, n-C16:0) => 2-Acyl-sn-glycero-3-phosphoglycerol (n-C16:0) + H+ + Hexadecanoate (n-C16:0)  (periplasm)

81. Cardiolipin synthase (periplasmic, n-C16:1)
   2 Phosphatidylglycerol (dihexadec-9-enoyl, n-C16:1) <=> Cardiolipin (tetrahexadec-9-enoyl, n-C16:1) + Glycerol  (periplasm)
   Genes: WP_084176530.1

82. Cardiolipin hydrolase (periplasm, n-C16:1)
   Cardiolipin (tetrahexadec-9-enoyl, n-C16:1) + H2O => H+ + 1,2-dihexadec-9-enoyl-sn-glycerol 3-phosphate + Phosphatidylglycerol (dihexadec-9-enoyl, n-C16:1)  (periplasm)

83. Phosphatidate phosphatase (periplasmic, n-C16:1)
   H2O + 1,2-dihexadec-9-enoyl-sn-glycerol 3-phosphate => 1,2-Diacyl-sn-glycerol (dihexadec-9-enoyl, n-C16:1) + Phosphate  (periplasm)

84. Phospholipase A2 (phosphatidate, n-C16:1) (periplasm)
   H2O + 1,2-dihexadec-9-enoyl-sn-glycerol 3-phosphate => 1-hexadec-9-enoyl-sn-glycerol 3-phosphate + H+ + Hexadecenoate (n-C16:1)  (periplasm)

85. Lysophospholipase L1 (2-acylglycerophosphotidate, n-C16:1) (periplasm)
   1-hexadec-9-enoyl-sn-glycerol 3-phosphate + H2O => Glycerol 3-phosphate + H+ + Hexadecenoate (n-C16:1)  (periplasm)

86. Cardiolipin synthase (periplasmic, n-C18:0)
   2 Phosphatidylglycerol (dioctadecanoyl, n-C18:0) <=> Cardiolipin (tetraoctadecanoyl, n-C18:0) + Glycerol  (periplasm)
   Genes: WP_084176530.1

87. Cardiolipin hydrolase (periplasm, n-C18:0)
   Cardiolipin (tetraoctadecanoyl, n-C18:0) + H2O => H+ + 1,2-dioctadecanoyl-sn-glycerol 3-phosphate + Phosphatidylglycerol (dioctadecanoyl, n-C18:0)  (periplasm)

88. Phosphatidate phosphatase (periplasmic, n-C18:0)
   H2O + 1,2-dioctadecanoyl-sn-glycerol 3-phosphate => 1,2-Diacyl-sn-glycerol (dioctadecanoyl, n-C18:0) + Phosphate  (periplasm)

89. Phospholipase A2 (phosphatidate, n-C18:0) (periplasm), EC 3.1.1.4
   H2O + 1,2-dioctadecanoyl-sn-glycerol 3-phosphate => 1-octadecanoyl-sn-glycerol 3-phosphate + H+ + Octadecanoate (n-C18:0)  (periplasm)

90. Lysophospholipase L1 (2-acylglycerophosphotidate, n-C18:0) (periplasm), EC 3.1.1.5
   1-octadecanoyl-sn-glycerol 3-phosphate + H2O => Glycerol 3-phosphate + H+ + Octadecanoate (n-C18:0)  (periplasm)

91. Phospholipase A1 (phosphatidylglycerol, n-C18:0) (periplasm)
   H2O + Phosphatidylglycerol (dioctadecanoyl, n-C18:0) => 2-Acyl-sn-glycero-3-phosphoglycerol (n-C18:0) + H+ + Octadecanoate (n-C18:0)  (periplasm)

92. Cardiolipin synthase (periplasmic, n-C18:1)
   2 Phosphatidylglycerol (dioctadec-11-enoyl, n-C18:1) <=> Cardiolipin (tetraoctadec-11-enoyl, n-C18:1) + Glycerol  (periplasm)
   Genes: WP_084176530.1

93. Cardiolipin hydrolase (periplasm, n-C18:1)
   Cardiolipin (tetraoctadec-11-enoyl, n-C18:1) + H2O => H+ + 1,2-dioctadec-11-enoyl-sn-glycerol 3-phosphate + Phosphatidylglycerol (dioctadec-11-enoyl, n-C18:1)  (periplasm)

94. Phosphatidate phosphatase (periplasmic, n-C18:1)
   H2O + 1,2-dioctadec-11-enoyl-sn-glycerol 3-phosphate => 1,2-Diacyl-sn-glycerol (dioctadec-11-enoyl, n-C18:1) + Phosphate  (periplasm)

95. Phospholipase A2 (phosphatidate, n-C18:1) (periplasm)
   H2O + 1,2-dioctadec-11-enoyl-sn-glycerol 3-phosphate => 1-octadec-11-enoyl-sn-glycerol 3-phosphate + H+ + Octadecenoate (n-C18:1)  (periplasm)

96. Lysophospholipase L1 (2-acylglycerophosphotidate, n-C18:1) (periplasm)
   1-octadec-11-enoyl-sn-glycerol 3-phosphate + H2O => Glycerol 3-phosphate + H+ + Octadecenoate (n-C18:1)  (periplasm)

97. Phosphatidylglycerol phosphate phosphatase (periplasm, n-C16:0), EC 3.1.3.27
   H2O + Phosphatidylglycerophosphate (dihexadecanoyl, n-C16:0) => Phosphatidylglycerol (dihexadecanoyl, n-C16:0) + Phosphate  (periplasm)

98. Phosphatidylglycerol phosphate phosphatase (periplasm, n-C16:1), EC 3.1.3.27
   H2O + Phosphatidylglycerophosphate (dihexadec-9-enoyl, n-C16:1) => Phosphatidylglycerol (dihexadec-9-enoyl, n-C16:1) + Phosphate  (periplasm)

99. Phosphatidylglycerol phosphate phosphatase (periplasm, n-C18:0), EC 3.1.3.27
   H2O + Phosphatidylglycerophosphate (dioctadecanoyl, n-C18:0) => Phosphatidylglycerol (dioctadecanoyl, n-C18:0) + Phosphate  (periplasm)

100. Phosphatidylglycerol phosphate phosphatase (periplasm, n-C18:1), EC 3.1.3.27
   H2O + Phosphatidylglycerophosphate (dioctadec-11-enoyl, n-C18:1) => Phosphatidylglycerol (dioctadec-11-enoyl, n-C18:1) + Phosphate  (periplasm)

101. Phospholipase A1 (phosphatidylethanolamine, n-C12:0) (periplasm)
   H2O + Phosphatidylethanolamine (didodecanoyl, n-C12:0) => 2-Acyl-sn-glycero-3-phosphoethanolamine (n-C12:0) + Dodecanoate (n-C12:0) + H+  (periplasm)

102. Phospholipase A1 (phosphatidylethanolamine, n-C14:0) (periplasm)
   H2O + Phosphatidylethanolamine (ditetradecanoyl, n-C14:0) => 2-Acyl-sn-glycero-3-phosphoethanolamine (n-C14:0) + H+ + Tetradecanoate (n-C14:0)  (periplasm)

103. Phospholipase A1 (phosphatidylethanolamine, n-C14:1) (periplasm)
   H2O + Phosphatidylethanolamine (ditetradec-7-enoyl, n-C14:1) => 2-Acyl-sn-glycero-3-phosphoethanolamine (n-C14:1) + H+ + Tetradecenoate (n-C14:1)  (periplasm)

104. Phospholipase A1 (phosphatidylethanolamine, n-C16:0) (periplasm), EC 3.1.1.32
   H2O + Phosphatidylethanolamine (dihexadecanoyl, n-C16:0) => 2-Acyl-sn-glycero-3-phosphoethanolamine (n-C16:0) + H+ + Hexadecanoate (n-C16:0)  (periplasm)

105. Phospholipase A1 (phosphatidylethanolamine, n-C16:1) (periplasm)
   H2O + Phosphatidylethanolamine (dihexadec-9enoyl, n-C16:1) => 2-Acyl-sn-glycero-3-phosphoethanolamine (n-C16:1) + H+ + Hexadecenoate (n-C16:1)  (periplasm)

106. Phospholipase A1 (phosphatidylethanolamine, n-C18:0) (periplasm), EC 3.1.1.32
   H2O + Phosphatidylethanolamine (dioctadecanoyl, n-C18:0) => 2-Acyl-sn-glycero-3-phosphoethanolamine (n-C18:0) + H+ + Octadecanoate (n-C18:0)  (periplasm)

107. Phospholipase A1 (phosphatidylethanolamine, n-C18:1) (periplasm)
   H2O + Phosphatidylethanolamine (dioctadec-11-enoyl, n-C18:1) => 2-Acyl-sn-glycero-3-phosphoethanolamine (n-C18:1) + H+ + Octadecenoate (n-C18:1)  (periplasm)

108. Phospholipase A1 (phosphatidylglycerol, n-C14:1) (periplasm)
   H2O + Phosphatidylglycerol (ditetradec-7-enoyl, n-C14:1) => 2-Acyl-sn-glycero-3-phosphoglycerol (n-C14:1) + H+ + Tetradecenoate (n-C14:1)  (periplasm)

109. CDP-Diacylglycerol pyrophostatase (n-C14:1), EC 3.6.1.26
   CDP-1,2-ditetradec-7-enoylglycerol + H2O => CMP + 2 H+ + 1,2-ditetradec-7-enoyl-sn-glycerol 3-phosphate  (cytosol)

110. CDP-diacylglycerol synthetase (n-C14:1), EC 2.7.7.41
   CTP + H+ + 1,2-ditetradec-7-enoyl-sn-glycerol 3-phosphate => CDP-1,2-ditetradec-7-enoylglycerol + Diphosphate  (cytosol)

Subsystem: Glycerophospholipid metabolism